Pathway: Phenylalanine, tyrosine and tryptophan biosynthesis - Acidobacterium capsulatum
KEGG pathway aca00400
Organism: Acidobacterium capsulatum (Prokaryotes > Bacteria > Acidobacteriota > Acidobacterium)
Projected from a reference pathway through KEGG orthologs, so not all of it need apply to this organism.
Class: Metabolism > Amino acid metabolism

[Shikimate pathway, phosphoenolpyruvate + erythrose-4P => chorismate (module M00022, complete in this genome)]
Step 1: Phosphoenolpyruvate + D-Erythrose 4-phosphate => 2-Dehydro-3-deoxy-D-arabino-heptonate 7-phosphate. Phosphoenolpyruvate + D-Erythrose 4-phosphate + H2O <=> 2-Dehydro-3-deoxy-D-arabino-heptonate 7-phosphate + Orthophosphate (R01826, EC 2.5.1.54). Catalysed by 3-deoxy-7-phosphoheptulonate synthase: ACP_1272; 3-deoxy-7-phosphoheptulonate synthase: aroF1 (ACP_1767), aroF2 (ACP_2753).
Step 2: 2-Dehydro-3-deoxy-D-arabino-heptonate 7-phosphate => 3-Dehydroquinate. 2-Dehydro-3-deoxy-D-arabino-heptonate 7-phosphate <=> 3-Dehydroquinate + Orthophosphate (R03083, EC 4.2.3.4). Catalysed by 3-dehydroquinate synthase: aroB (ACP_3135).
Step 3: 3-Dehydroquinate <=> 3-Dehydroshikimate. 3-Dehydroquinate <=> 3-Dehydroshikimate + H2O (R03084, EC 4.2.1.10). Catalysed by 3-dehydroquinate dehydratase / shikimate dehydrogenase: ACP_2227.
Step 4: 3-Dehydroshikimate <=> Shikimate. Shikimate + NADP+ <=> 3-Dehydroshikimate + NADPH + H+ (R02413, EC 1.1.1.25). Catalysed by 3-dehydroquinate dehydratase / shikimate dehydrogenase: ACP_2227.
Step 5: Shikimate => Shikimate 3-phosphate. ATP + Shikimate <=> ADP + Shikimate 3-phosphate (R02412, EC 2.7.1.71). Catalysed by shikimate kinase: ACP_0950.
Step 6: Shikimate 3-phosphate <=> 5-O-(1-Carboxyvinyl)-3-phosphoshikimate. Phosphoenolpyruvate + Shikimate 3-phosphate <=> Orthophosphate + 5-O-(1-Carboxyvinyl)-3-phosphoshikimate (R03460, EC 2.5.1.19). Catalysed by 3-phosphoshikimate 1-carboxyvinyltransferase: aroA (ACP_0159).
Step 7: 5-O-(1-Carboxyvinyl)-3-phosphoshikimate => Chorismate. 5-O-(1-Carboxyvinyl)-3-phosphoshikimate <=> Chorismate + Orthophosphate (R01714, EC 4.2.3.5). Catalysed by chorismate synthase: aroC (ACP_3127).

[Tryptophan biosynthesis, chorismate => tryptophan (module M00023, partly present)]
Step 1: Chorismate => Anthranilate. Chorismate + Ammonia <=> Anthranilate + Pyruvate + H2O (R00985, EC 4.1.3.27). Catalysed by anthranilate synthase component I: trpE (ACP_2882). Alternatively: Chorismate + L-Glutamine <=> Anthranilate + Pyruvate + L-Glutamate (R00986, EC 4.1.3.27). Catalysed by anthranilate synthase component I: trpE.
Step 2: Anthranilate <=> N-(5-Phospho-D-ribosyl)anthranilate. N-(5-Phospho-D-ribosyl)anthranilate + Diphosphate <=> Anthranilate + 5-Phospho-alpha-D-ribose 1-diphosphate (R01073, EC 2.4.2.18). Catalysed by anthranilate phosphoribosyltransferase: trpD (ACP_2598).
Step 3: N-(5-Phospho-D-ribosyl)anthranilate <=> 1-(2-Carboxyphenylamino)-1-deoxy-D-ribulose 5-phosphate (R03509, EC 5.3.1.24). Catalysed by phosphoribosylanthranilate isomerase: trpF (ACP_1771).
Step 4: 1-(2-Carboxyphenylamino)-1-deoxy-D-ribulose 5-phosphate <=> Indoleglycerol phosphate. 1-(2-Carboxyphenylamino)-1-deoxy-D-ribulose 5-phosphate <=> Indoleglycerol phosphate + CO2 + H2O (R03508, EC 4.1.1.48). Catalysed by indole-3-glycerol phosphate synthase: trpC (ACP_1772).
Step 5: Indoleglycerol phosphate <=> L-Tryptophan. L-Serine + Indoleglycerol phosphate <=> L-Tryptophan + D-Glyceraldehyde 3-phosphate + H2O (R02722, EC 4.2.1.20). Catalysed by tryptophan synthase alpha chain: trpA (ACP_1769); tryptophan synthase beta chain: trpB (ACP_1770).

[Phenylalanine biosynthesis, chorismate => phenylpyruvate => phenylalanine (module M00024, partly present)]
Step 1: Chorismate <=> Prephenate (R01715, EC 5.4.99.5). Catalysed by chorismate mutase: ACP_1768.
Step 2: Prephenate => Phenylpyruvate. Prephenate <=> Phenylpyruvate + H2O + CO2 (R01373, EC 4.2.1.51). Catalysed by prephenate dehydratase: ACP_0608.
Step 3: Phenylpyruvate <=> L-Phenylalanine. L-Phenylalanine + 2-Oxoglutarate <=> Phenylpyruvate + L-Glutamate (R00694, EC 2.6.1.1, 2.6.1.9). Catalysed by aspartate aminotransferase: aspC (ACP_2334), ACP_3309; histidinol-phosphate aminotransferase: hisC (ACP_2339).

[Tyrosine biosynthesis, chorismate => HPP => tyrosine (module M00025, partly present)]
Step 1: Chorismate <=> Prephenate. Reaction R01715 (ACP_1768), as in step 1 of module M00024.
Step 2: Prephenate <=> 3-(4-Hydroxyphenyl)pyruvate. Prephenate + NAD+ <=> 3-(4-Hydroxyphenyl)pyruvate + CO2 + NADH + H+ (R01728, EC 1.3.1.12). Catalysed by prephenate dehydrogenase: ACP_1766.
Step 3: 3-(4-Hydroxyphenyl)pyruvate <=> L-Tyrosine. L-Tyrosine + 2-Oxoglutarate <=> 3-(4-Hydroxyphenyl)pyruvate + L-Glutamate (R00734, EC 2.6.1.1, 2.6.1.9). Catalysed by aspartate aminotransferase: aspC, ACP_3309; histidinol-phosphate aminotransferase: hisC.

[Further reactions]
  L-Arogenate => L-Phenylalanine. L-Arogenate <=> L-Phenylalanine + H2O + CO2 (R00691, EC 4.2.1.51). Catalysed by prephenate dehydratase: ACP_0608.
  Indoleglycerol phosphate <=> Indole. Indoleglycerol phosphate <=> Indole + D-Glyceraldehyde 3-phosphate (R02340, EC 4.2.1.20). Catalysed by tryptophan synthase alpha chain: trpA; tryptophan synthase beta chain: trpB.
  Indole => L-Tryptophan. L-Serine + Indole <=> L-Tryptophan + H2O (R00674, EC 4.2.1.20). Catalysed by tryptophan synthase alpha chain: trpA; tryptophan synthase beta chain: trpB.
  L-Phenylalanine => L-Tyrosine. Tetrahydrobiopterin + L-Phenylalanine + Oxygen <=> Dihydrobiopterin + L-Tyrosine + H2O (R01795, EC 1.14.16.1). Catalysed by phenylalanine-4-hydroxylase: phhA (ACP_3318).

[Modules complete in this genome]
  Shikimate pathway, phosphoenolpyruvate + erythrose-4P => chorismate (M00022)
